Methylobacterium sp. 17Sr1-1
============================

Carbohydrate-active enzymes of this genome, by CAZy family (locus or protein name [GenBank protein]).
Taxonomy ID: 2202826
Lineage: cellular organisms; Bacteria; Pseudomonadati; Pseudomonadota; Alphaproteobacteria; Hyphomicrobiales; Methylobacteriaceae; Methylobacterium; unclassified Methylobacterium
Glycoside Hydrolases (GH) in 46 proteins; GlycosylTransferases (GT) in 90 proteins; Carbohydrate Esterases (CE) in 4 proteins; Auxiliary Activitys (AA) in 1 proteins; Carbohydrate-Binding Modules (CBM) in 9 proteins

GH1 (2): DK412_00510 [AWN50393.1]; DK412_00515 [AWN50394.1]
GH2 (1): DK412_15195 [AWN52797.1]
GH3 (1): DK412_10600 [AWN52071.1]
GH5 (1): DK412_15265 [AWN52808.1]
GH8 (2): DK412_24160 [AWN55828.1]; DK412_18470 [AWN53351.1]
GH13 (4): DK412_04490 [AWN51063.1]; DK412_07025 [AWN51469.1]; DK412_12310 (TreS) [AWN52336.1]; DK412_09615 [AWN55521.1]
GH13+GH13 (1): DK412_12315 [AWN52337.1]
GH15 (3): DK412_02625 [AWN50752.1]; DK412_25600 [AWN54569.1]; DK412_11655 [AWN52233.1]
GH23 (7): DK412_00860 [AWN50454.1]; DK412_08220 [AWN51670.1]; DK412_19165 [AWN53467.1]; DK412_27140 [AWN54836.1]; DK412_08895 (fragment) [AWN51784.1]; DK412_16115 [AWN55663.1]; DK412_28455 [AWN55066.1]
GH25 (1): DK412_27995 [AWN54985.1]
GH77+GH13 (1): DK412_12320 [AWN52338.1]
GH103 (4): DK412_26910 [AWN54796.1]; DK412_19835 [AWN53578.1]; DK412_11875 [AWN52264.1]; DK412_27360 [AWN54877.1]
GH108 (4): DK412_26360 [AWN54703.1]; DK412_07690 [AWN51587.1]; DK412_06720 [AWN55457.1]; DK412_28500 [AWN55075.1]
GH133 (1): DK412_05365 [AWN51197.1]
GH176 (1): DK412_12770 [AWN52420.1]
GH186 (3): DK412_09625 [AWN51909.1]; DK412_12875 [AWN52438.1]; DK412_16135 [AWN52961.1]
GHnc (4): DK412_19975 [AWN53603.1]; DK412_07800 [AWN51601.1]; DK412_05360 [AWN51196.1]; DK412_09270 [AWN51850.1]
GT1 (2): DK412_13775 [AWN52580.1]; DK412_13790 [AWN52582.1]
GT2 (28): DK412_01220 [AWN50516.1]; DK412_01215 [AWN50515.1]; DK412_03875 [AWN50962.1]; DK412_04630 [AWN51084.1]; DK412_24785 [AWN54440.1]; DK412_09680 [AWN55523.1]; DK412_14985 [AWN52756.1]; DK412_15710 [AWN52887.1]; DK412_09475 [AWN51885.1]; DK412_13920 [AWN52607.1]; DK412_22265 [AWN53998.1]; DK412_25040 [AWN54473.1]; DK412_19320 [AWN53492.1]; DK412_14790 [AWN55637.1]; DK412_18480 (BcsA) [AWN53353.1]; DK412_09685 [AWN51918.1]; DK412_16610 [AWN53043.1]; DK412_09430 [AWN55514.1]; DK412_20105 [AWN53625.1]; DK412_27500 [AWN54902.1]; DK412_22935 [AWN54119.1]; DK412_24175 (BcsA) [AWN54337.1]; DK412_14630 [AWN52714.1]; DK412_13930 [AWN52609.1]; DK412_16130 [AWN52960.1]; DK412_14755 (fragment) [AWN52728.1]; DK412_26215 [AWN55872.1]; DK412_21730 [AWN53905.1]
GT2+GTnc (1): DK412_07370 [AWN51534.1]
GT4 (30): DK412_02120 [AWN50670.1]; DK412_02530 [AWN50736.1]; DK412_15260 [AWN55647.1]; DK412_01845 [AWN55351.1]; DK412_07545 [AWN51565.1]; DK412_21710 [AWN53902.1]; DK412_24880 [AWN54452.1]; DK412_15285 [AWN52812.1]; DK412_24210 [AWN54344.1]; DK412_24905 [AWN54454.1]; DK412_27495 [AWN54901.1]; DK412_17445 [AWN53191.1]; DK412_13785 (fragment) [AWN55624.1]; DK412_24875 [AWN54451.1]; DK412_00505 (fragment) [AWN55323.1]; DK412_12780 [AWN52422.1]; DK412_18815 [AWN53408.1]; DK412_15305 [AWN52814.1]; DK412_07525 [AWN51561.1]; DK412_14645 [AWN52716.1]; DK412_27980 [AWN54982.1]; DK412_13780 [AWN52581.1]; DK412_11750 [AWN52243.1]; DK412_24250 [AWN55829.1]; DK412_06155 [AWN51328.1]; DK412_23385 [AWN54199.1]; DK412_14800 [AWN55638.1]; DK412_24885 [AWN55843.1]; DK412_09465 [AWN51883.1]; DK412_12765 [AWN52419.1]
GT4+GT4 (1): DK412_03430 [AWN50888.1]
GT5 (1): DK412_09610 [AWN55520.1]
GT11 (1): DK412_14750 [AWN52727.1]
GT19 (1): DK412_02390 (LpxB) [AWN55362.1]
GT20 (1): DK412_24060 [AWN54317.1]
GT21 (2): DK412_18500 [AWN53357.1]; DK412_18685 [AWN53386.1]
GT26 (3): DK412_24245 [AWN54351.1]; DK412_27455 [AWN54894.1]; DK412_15275 [AWN52810.1]
GT28 (1): DK412_00790 [AWN50445.1]
GT30 (1): DK412_10375 [AWN52034.1]
GT35 (1): DK412_09620 [AWN51908.1]
GT51 (8): DK412_00870 (PbpC) [AWN50455.1]; DK412_02050 [AWN50656.1]; DK412_13735 [AWN52574.1]; DK412_16905 [AWN53094.1]; DK412_07865 [AWN51613.1]; DK412_20100 [AWN55754.1]; DK412_07045 [AWN51472.1]; DK412_01985 [AWN55355.1]
GT75 (1): DK412_14870 [AWN52741.1]
GT107+GT107 (1): DK412_26250 [AWN54684.1]
GT119 (1): DK412_00795 [AWN50446.1]
GT121 (1): DK412_25675 [AWN54583.1]
GTnc (2): DK412_20110 [AWN53626.1]; DK412_24870 [AWN54450.1]
GTnc+CBM47 (1): DK412_02465 [AWN50725.1]
CE4 (2): DK412_22950 [AWN54121.1]; DK412_18820 [AWN53409.1]
CE11 (2): DK412_00755 [AWN50438.1]; DK412_13335 (fragment) [AWN52509.1]
AA5+CBM42+CBM42 (1): DK412_18185 [AWN53307.1]
CBM48+GH13 (4): DK412_16025 (GlgX) [AWN52942.1]; DK412_12305 [AWN55582.1]; DK412_01040 (GlgX) [AWN55335.1]; DK412_12325 (TreZ) [AWN52339.1]
CBM50 (3): DK412_00525 [AWN50395.1]; DK412_10630 [AWN52076.1]; DK412_20780 [AWN53742.1]